N(7)-methylguanine-tRNA biosynthesis in Clohesyomyces aquaticus

Class: tRNA modification. Proteins placed by automatic annotation (unreviewed entries).

Member: tRNA (guanine(46)-N(7))-methyltransferase (EC 2.1.1.33). Genes: TRM8 (BCR34DRAFT_590548, A0A1Y1Z8R5)
  guanosine(46) in tRNA + S-adenosyl-L-methionine = N(7)-methylguanosine(46) in tRNA + S-adenosyl-L-homocysteine [RHEA:42708]
Other members. Genes: BCR34DRAFT_534177 (A0A1Y1ZWM7)
